Organism: Rattus norvegicus (translated from human by orthology)
Evidence: text mining, prediction, high-throughput screens or automatic expansion of pathway diagrams; not curated as such by hand

Text-mined or predicted regulation:
- A6HB98 induces transcription of [this gene product] [ExTRI; PMID 19340314]
- A6HC66 induces transcription of [this gene product] [ExTRI; PMID 24599125]
- Hnf4a induces transcription of [this gene product] [ExTRI, PAZAR, DoRothEA confidence D; PMID 19818782]
- Sp1 (Transcription factor Sp1) induces transcription of [this gene product] [ExTRI; PMID 20502940]
- Zfp263 regulates transcription of [this gene product] [ENCODE-proximal, PAZAR, DoRothEA confidence D; PMID 19887448]
- Transcription factors without a cited paper, each regulates transcription of [this gene product]: A0A0A0MY02, A0A0G2K7Q3, A6HTZ6, Atf2, Atf7, Bhlhe40, Bmal1, Clock, E2f6, Ets1, Kdm5b, Klf6, Maz, Mbd3, Mynn, Neurod1, Pax5, Rxra, Smad1, Smad5, Tcf7, Yy1, Zeb1, Znf740 [ReMap, DoRothEA confidence D]; A0A8I5ZJF5, Tp63 [JASPAR, ReMap, DoRothEA confidence C]; A0A8I6AMA1, Nr2f1 [ARACNe-GTEx, ReMap, DoRothEA confidence C]; A6KCI3, Crem [HOCOMOCO, ReMap, DoRothEA confidence C]; E2f4, Egr1 [PAZAR, ReMap, DoRothEA confidence B]; Fos, Foxp1, Gata2, Prdm14, Tfap2c [PAZAR, DoRothEA confidence D]; Zbtb7a [ENCODE-proximal, ReMap, DoRothEA confidence D]

Target: Fscn1
Identifier: A0A8I6AK10